Peptidoglycan biosynthesis in Paracoccus sanguinis

Class: Cell wall biogenesis. Proteins placed by automatic annotation (unreviewed entries).

Member: D-alanine--D-alanine ligase (EC 6.3.2.4). Genes: ddl (SAMN05444276_101635, A0A099FSR2)
  2 D-alanine + ATP = D-alanyl-D-alanine + ADP + phosphate + H(+) [RHEA:11224]
Member: UDP-N-acetylmuramate dehydrogenase (EC 1.3.1.98). Genes: murB (SAMN05444276_101636, A0A099FU18)
  UDP-N-acetyl-alpha-D-muramate + NADP(+) = UDP-N-acetyl-3-O-(1-carboxyvinyl)-alpha-D-glucosamine + NADPH + H(+) [RHEA:12248]
Member: glutamate racemase (EC 5.1.1.3). Genes: murI (SAMN05444276_101307, A0A1H2RDG0)
  L-glutamate = D-glutamate [RHEA:12813]
Member: UDP-N-acetylmuramoyl-L-alanine--D-glutamate ligase (EC 6.3.2.9). Genes: murD (SAMN05444276_101641, A0A1H2SKD8)
  UDP-N-acetyl-alpha-D-muramoyl-L-alanine + D-glutamate + ATP = UDP-N-acetyl-alpha-D-muramoyl-L-alanyl-D-glutamate + ADP + phosphate + H(+) [RHEA:16429]
Member: UDP-N-acetylglucosamine 1-carboxyvinyltransferase (EC 2.5.1.7). Genes: murA (SAMN05444276_101184, A0A1H2R0B3)
  phosphoenolpyruvate + UDP-N-acetyl-alpha-D-glucosamine = UDP-N-acetyl-3-O-(1-carboxyvinyl)-alpha-D-glucosamine + phosphate [RHEA:18681]
Member: UDP-N-acetylmuramate--L-alanine ligase (EC 6.3.2.8). Genes: murC (SAMN05444276_101638, A0A1H2SIE3)
  UDP-N-acetyl-alpha-D-muramate + L-alanine + ATP = UDP-N-acetyl-alpha-D-muramoyl-L-alanine + ADP + phosphate + H(+) [RHEA:23372]
Member: UDP-N-acetylmuramoyl-L-alanyl-D-glutamate--2,6-diaminopimelate ligase (EC 6.3.2.13). Genes: murE (SAMN05444276_101645, A0A1H2SJD8)
  UDP-N-acetyl-alpha-D-muramoyl-L-alanyl-D-glutamate + meso-2,6-diaminopimelate + ATP = UDP-N-acetyl-alpha-D-muramoyl-L-alanyl-gamma-D-glutamyl-meso-2,6-diaminopimelate + ADP + phosphate + H(+) [RHEA:23676]
Member: peptidoglycan glycosyltransferase (EC 2.4.99.28). Genes: mrdB (SAMN05444276_101122, A0A1H2QTF3), mtgA (SAMN05444276_1011087, A0A1H2TV14), SAMN05444276_1011290 (A0A1H2UHW9), SAMN05444276_102334 (A0A1H2X228), SAMN05444276_102470 (A0A1H2XDA3)
  [GlcNAc-(1->4)-Mur2Ac(oyl-L-Ala-gamma-D-Glu-L-Lys-D-Ala-D-Ala)](n)-di-trans,octa-cis-undecaprenyl diphosphate + beta-D-GlcNAc-(1->4)-Mur2Ac(oyl-L-Ala-gamma-D-Glu-L-Lys-D-Ala-D-Ala)-di-trans,octa-cis-undecaprenyl diphosphate = [GlcNAc-(1->4)-Mur2Ac(oyl-L-Ala-gamma-D-Glu-L-Lys-D-Ala-D-Ala)](n+1)-di-trans,octa-cis-undecaprenyl diphosphate + di-trans,octa-cis-undecaprenyl diphosphate + H(+) [RHEA:23708]
Member: UDP-N-acetylmuramoyl-tripeptide--D-alanyl-D-alanine ligase (EC 6.3.2.10). Genes: murF (SAMN05444276_101644, A0A1H2SJ40)
  D-alanyl-D-alanine + UDP-N-acetyl-alpha-D-muramoyl-L-alanyl-gamma-D-glutamyl-meso-2,6-diaminopimelate + ATP = UDP-N-acetyl-alpha-D-muramoyl-L-alanyl-gamma-D-glutamyl-meso-2,6-diaminopimeloyl-D-alanyl-D-alanine + ADP + phosphate + H(+) [RHEA:28374]
Member: phospho-N-acetylmuramoyl-pentapeptide-transferase (EC 2.7.8.13). Genes: mraY (SAMN05444276_101643, A0A099G9D1)
  UDP-N-acetyl-alpha-D-muramoyl-L-alanyl-gamma-D-glutamyl-meso-2,6-diaminopimeloyl-D-alanyl-D-alanine + di-trans,octa-cis-undecaprenyl phosphate = di-trans,octa-cis-undecaprenyl diphospho-N-acetyl-alpha-D-muramoyl-L-alanyl-D-glutamyl-meso-2,6-diaminopimeloyl-D-alanyl-D-alanine + UMP [RHEA:28386]
Member: undecaprenyldiphospho-muramoylpentapeptide beta-N-acetylglucosaminyltransferase (EC 2.4.1.227). Genes: murG (SAMN05444276_101639, A0A1H2SIJ0)
  di-trans,octa-cis-undecaprenyl diphospho-N-acetyl-alpha-D-muramoyl-L-alanyl-D-glutamyl-meso-2,6-diaminopimeloyl-D-alanyl-D-alanine + UDP-N-acetyl-alpha-D-glucosamine = di-trans,octa-cis-undecaprenyl diphospho-[N-acetyl-alpha-D-glucosaminyl-(1->4)]-N-acetyl-alpha-D-muramoyl-L-alanyl-D-glutamyl-meso-2,6-diaminopimeloyl-D-alanyl-D-alanine + UDP + H(+) [RHEA:31227]
Other members. Genes: SAMN05444276_102299 (A0A099G3K7), SAMN05444276_101774 (A0A099GE34), SAMN05444276_10178 (A0A1H2QMD9), murJ (SAMN05444276_101481, A0A1H2RZK4), SAMN05444276_101922 (A0A1H2TDN6), SAMN05444276_1011005 (A0A1H2TLY2), SAMN05444276_1011302 (A0A1H2UJH8), SAMN05444276_102669 (A0A1H2XYE5), SAMN05444276_102753 (A0A1H2Y6I0), SAMN05444276_10352 (A0A1H2ZGW9), SAMN05444276_103302 (A0A1H2ZZW3), SAMN05444276_103303 (A0A1H3A073), SAMN05444276_10519 (A0A1H3B0A3), SAMN05444276_11031 (A0A1H3CYG0)
